A KEGG organism pathway
Organism: Sinimarinibacterium sp. NLF-5-8 (Prokaryotes > Bacteria > other Gammaproteobacteria > Sinimarinibacterium)
The steps and any description are KEGG's general ones. This genome's genes are matched to them by orthology.

Reaction sequence 1 (genes listed for only part of it)
(1) D-Glyceraldehyde 3-phosphate + Pyruvate <=> 1-Deoxy-D-xylulose 5-phosphate. Pyruvate + D-Glyceraldehyde 3-phosphate <=> 1-Deoxy-D-xylulose 5-phosphate + CO2 (R05636, EC 2.2.1.7). Catalysed by 1-deoxy-D-xylulose-5-phosphate synthase: GT972_05215.
(2) 1-Deoxy-D-xylulose 5-phosphate => 2-C-Methyl-D-erythritol 4-phosphate. 2-C-Methyl-D-erythritol 4-phosphate + NADP+ <=> 1-Deoxy-D-xylulose 5-phosphate + NADPH + H+ (R05688, EC 1.1.1.267). Catalysed by 1-deoxy-D-xylulose-5-phosphate reductoisomerase: GT972_01625.
(3) 2-C-Methyl-D-erythritol 4-phosphate => 4-(Cytidine 5'-diphospho)-2-C-methyl-D-erythritol. 2-C-Methyl-D-erythritol 4-phosphate + CTP <=> 4-(Cytidine 5'-diphospho)-2-C-methyl-D-erythritol + Diphosphate (R05633, EC 2.7.7.60). Catalysed by 2-C-methyl-D-erythritol 4-phosphate cytidylyltransferase: GT972_03905.
(4) 4-(Cytidine 5'-diphospho)-2-C-methyl-D-erythritol => 2-Phospho-4-(cytidine 5'-diphospho)-2-C-methyl-D-erythritol. 4-(Cytidine 5'-diphospho)-2-C-methyl-D-erythritol + ATP <=> 2-Phospho-4-(cytidine 5'-diphospho)-2-C-methyl-D-erythritol + ADP (R05634, EC 2.7.1.148). Catalysed by 4-diphosphocytidyl-2-C-methyl-D-erythritol kinase: ispE (GT972_08550).
(5) 2-Phospho-4-(cytidine 5'-diphospho)-2-C-methyl-D-erythritol => 2-C-Methyl-D-erythritol 2,4-cyclodiphosphate. 2-Phospho-4-(cytidine 5'-diphospho)-2-C-methyl-D-erythritol <=> 2-C-Methyl-D-erythritol 2,4-cyclodiphosphate + CMP (R05637, EC 4.6.1.12). Catalysed by 2-C-methyl-D-erythritol 2,4-cyclodiphosphate synthase: ispF (GT972_03910).
(6) 2-C-Methyl-D-erythritol 2,4-cyclodiphosphate => 1-Hydroxy-2-methyl-2-butenyl 4-diphosphate. 2-C-Methyl-D-erythritol 2,4-cyclodiphosphate + 2 Reduced ferredoxin <=> 1-Hydroxy-2-methyl-2-butenyl 4-diphosphate + H2O + 2 Oxidized ferredoxin (R08689, EC 1.17.7.1). Catalysed by (E)-4-hydroxy-3-methylbut-2-enyl-diphosphate synthase: ispG (GT972_05935). Alternatively: 1-Hydroxy-2-methyl-2-butenyl 4-diphosphate + H2O + Oxidized flavodoxin <=> 2-C-Methyl-D-erythritol 2,4-cyclodiphosphate + Reduced flavodoxin (R10859, EC 1.17.7.3). Catalysed by (E)-4-hydroxy-3-methylbut-2-enyl-diphosphate synthase: ispG.
(7) 1-Hydroxy-2-methyl-2-butenyl 4-diphosphate => Isopentenyl diphosphate. 1-Hydroxy-2-methyl-2-butenyl 4-diphosphate + 2 Reduced ferredoxin + 2 H+ <=> Isopentenyl diphosphate + 2 Oxidized ferredoxin + H2O (R05884, EC 1.17.7.4). Catalysed by 4-hydroxy-3-methylbut-2-en-1-yl diphosphate reductase: ispH (GT972_06930).
(8) Isopentenyl diphosphate <=> Dimethylallyl diphosphate. Reaction R01123. No gene is listed for this step.

Reaction sequence 2
(1) Dimethylallyl diphosphate + Isopentenyl diphosphate => Geranyl diphosphate. Dimethylallyl diphosphate + Isopentenyl diphosphate <=> Diphosphate + Geranyl diphosphate (R01658, EC 2.5.1.1). Catalysed by geranylgeranyl diphosphate synthase, type II: GT972_05210.
(2) Geranyl diphosphate + Isopentenyl diphosphate => trans,trans-Farnesyl diphosphate. Geranyl diphosphate + Isopentenyl diphosphate <=> Diphosphate + trans,trans-Farnesyl diphosphate (R02003, EC 2.5.1.10). Catalysed by geranylgeranyl diphosphate synthase, type II: GT972_05210.
(3) trans,trans-Farnesyl diphosphate + Isopentenyl diphosphate => Geranylgeranyl diphosphate. trans,trans-Farnesyl diphosphate + Isopentenyl diphosphate <=> Diphosphate + Geranylgeranyl diphosphate (R02061, EC 2.5.1.29). Catalysed by geranylgeranyl diphosphate synthase, type II: GT972_05210.

Further reactions
Acetyl-CoA <=> Acetoacetyl-CoA. 2 Acetyl-CoA <=> CoA + Acetoacetyl-CoA (R00238, EC 2.3.1.16, 2.3.1.9). Catalysed by acetyl-CoA C-acetyltransferase: GT972_00630, GT972_03755, GT972_06075, GT972_07715, GT972_09135, GT972_09250, GT972_14030.
1-Hydroxy-2-methyl-2-butenyl 4-diphosphate => Dimethylallyl diphosphate. Dimethylallyl diphosphate + 2 Oxidized ferredoxin + H2O <=> 1-Hydroxy-2-methyl-2-butenyl 4-diphosphate + 2 Reduced ferredoxin + 2 H+ (R08210, EC 1.17.7.4). Catalysed by 4-hydroxy-3-methylbut-2-en-1-yl diphosphate reductase: ispH.
trans,trans-Farnesyl diphosphate => di-trans,poly-cis-Undecaprenyl diphosphate. trans,trans-Farnesyl diphosphate + 8 Isopentenyl diphosphate <=> di-trans,poly-cis-Undecaprenyl diphosphate + 8 Diphosphate (R06447, EC 2.5.1.31). Catalysed by undecaprenyl diphosphate synthase: uppS (GT972_01615).
trans,trans-Farnesyl diphosphate => all-trans-Octaprenyl diphosphate. trans,trans-Farnesyl diphosphate + 5 Isopentenyl diphosphate <=> all-trans-Octaprenyl diphosphate + 5 Diphosphate (R09248, EC 2.5.1.90). Catalysed by octaprenyl-diphosphate synthase: GT972_00465.

Compounds on the reference map, across all species
Pyruvate; Acetyl-CoA; D-Glyceraldehyde 3-phosphate; Isopentenyl diphosphate; Dimethylallyl diphosphate; Acetoacetyl-CoA; Geranyl diphosphate; Geranylgeranyl diphosphate; (S)-3-Hydroxy-3-methylglutaryl-CoA; (R)-Mevalonate; trans,trans-Farnesyl diphosphate; (R)-5-Phosphomevalonate; (2E,6E)-Farnesol; (R)-5-Diphosphomevalonate; all-trans-Hexaprenyl diphosphate; cis-1,4-Polyisoprene; 2-trans,6-trans-Farnesal; all-trans-Nonaprenyl diphosphate; all-trans-Octaprenyl diphosphate; all-trans-Heptaprenyl diphosphate; all-trans-Pentaprenyl diphosphate; Protein C-terminal S-farnesyl-L-cysteine; di-trans,poly-cis-Undecaprenyl diphosphate; Protein C-terminal S-farnesyl-L-cysteine methyl ester; Phytyl diphosphate; ditrans,polycis-Polyprenyl diphosphate; Polyprenol; 2-C-Methyl-D-erythritol 4-phosphate; 4-(Cytidine 5'-diphospho)-2-C-methyl-D-erythritol; 2-Phospho-4-(cytidine 5'-diphospho)-2-C-methyl-D-erythritol; 1-Deoxy-D-xylulose 5-phosphate; 2-C-Methyl-D-erythritol 2,4-cyclodiphosphate; 1-Hydroxy-2-methyl-2-butenyl 4-diphosphate; Isoprene; 2-cis,6-trans-Farnesyl diphosphate; all-trans-Decaprenyl diphosphate; trans,octacis-Decaprenyl diphosphate; Farnesylcysteine; 2-cis,6-cis-Farnesyl diphosphate; tritrans,heptacis-Undecaprenyl diphosphate; trans,polycis-Polyprenyl diphosphate; S-Farnesyl protein; trans,trans-Farnesyl phosphate; Isopentenyl phosphate; (R)-Mevalonate 3-phosphate; (R)-Mevalonate 3,5-bisphosphate; trans-Anhydromevalonate 5-phosphate

Name of this pathway: Terpenoid backbone biosynthesis - Sinimarinibacterium sp. NLF-5-8
KEGG pathway sini00900
Class: Metabolism > Metabolism of terpenoids and polyketides

Terpenoids, also known as isoprenoids, are a large class of natural products consisting of isoprene (C5) units. There are two biosynthetic pathways, the mevalonate pathway and the non-mevalonate pathway or the MEP/DOXP pathway, for the terpenoid building blocks: isopentenyl diphosphate (IPP) and dimethylallyl diphosphate (DMAPP). The action of prenyltransferases then generates higher-order building blocks: geranyl diphosphate (GPP), farsenyl diphosphate (FPP), and geranylgeranyl diphosphate (GGPP), which are the precursors of monoterpenoids (C10), sesquiterpenoids (C15), and diterpenoids (C20), respectively. Condensation of these building blocks gives rise to the precursors of sterols (C30) and carotenoids (C40). The MEP/DOXP pathway is absent in higher animals and fungi, but in green plants the MEP/DOXP and mevalonate pathways co-exist in separate cellular compartments. The MEP/DOXP pathway, operating in the plastids, is responsible for the formation of essential oil monoterpenes and linalyl acetate, some sesquiterpenes, diterpenes, and carotenoids and phytol. The mevalonate pathway, operating in the cytosol, gives rise to triterpenes, sterols, and most sesquiterpenes.

Related pathways
Glycolysis / Gluconeogenesis; Steroid biosynthesis; Ubiquinone and other terpenoid-quinone biosynthesis; Cysteine and methionine metabolism
